# Valine, leucine and isoleucine degradation - Clostridium estertheticum
KEGG pathway ceu00280
Organism: Clostridium estertheticum (Prokaryotes > Bacteria > Clostridia > Clostridium)
Projected from a reference pathway through KEGG orthologs, so not all of it need apply to this organism.
Class: Metabolism > Amino acid metabolism

[Reactions]
* L-Leucine <=> 4-Methyl-2-oxopentanoate. L-Leucine + 2-Oxoglutarate <=> 4-Methyl-2-oxopentanoate + L-Glutamate (R01090, EC 2.6.1.42). Catalysed by branched-chain amino acid aminotransferase: A7L45_01495, A7L45_14475.
* Enzyme N6-(dihydrolipoyl)lysine => Enzyme N6-(lipoyl)lysine. Enzyme N6-(dihydrolipoyl)lysine + NAD+ <=> Enzyme N6-(lipoyl)lysine + NADH + H+ (R07618, EC 1.8.1.4). Catalysed by dihydrolipoyl dehydrogenase: A7L45_15515.
* (S)-2-Methylbutanoyl-CoA => 2-Methylbut-2-enoyl-CoA. (S)-2-Methylbutanoyl-CoA + Acceptor <=> 2-Methylbut-2-enoyl-CoA + Reduced acceptor (R03172, EC 1.3.8.1). Catalysed by butyryl-CoA dehydrogenase: A7L45_01605, A7L45_02330, A7L45_09165.
* Acetyl-CoA <=> Acetoacetyl-CoA. 2 Acetyl-CoA <=> CoA + Acetoacetyl-CoA (R00238, EC 2.3.1.9). Catalysed by acetyl-CoA C-acetyltransferase: A7L45_02400, A7L45_14970.
* 2-Methylpropanoyl-CoA => 2-Methylprop-2-enoyl-CoA. 2-Methylpropanoyl-CoA + Acceptor <=> 2-Methylprop-2-enoyl-CoA + Reduced acceptor (R02661, EC 1.3.8.1). Catalysed by butyryl-CoA dehydrogenase: A7L45_01605, A7L45_02330, A7L45_09165.
* (S)-Methylmalonate semialdehyde => Methylmalonate. (S)-Methylmalonate semialdehyde + NAD+ + H2O <=> Methylmalonate + NADH + H+ (R03869, EC 1.2.1.3). Catalysed by aldehyde dehydrogenase (NAD+): A7L45_02780.
* L-Valine <=> 3-Methyl-2-oxobutanoic acid. L-Valine + 2-Oxoglutarate <=> 3-Methyl-2-oxobutanoic acid + L-Glutamate (R01214, EC 2.6.1.42). Catalysed by branched-chain amino acid aminotransferase: A7L45_01495, A7L45_14475.
* L-Isoleucine <=> (S)-3-Methyl-2-oxopentanoic acid. L-Isoleucine + 2-Oxoglutarate <=> (S)-3-Methyl-2-oxopentanoic acid + L-Glutamate (R02199, EC 2.6.1.42). Catalysed by branched-chain amino acid aminotransferase: A7L45_01495, A7L45_14475.
* L-3-Aminoisobutanoate <=> (S)-Methylmalonate semialdehyde. L-3-Aminoisobutanoate + 2-Oxoglutarate <=> (S)-Methylmalonate semialdehyde + L-Glutamate (R04188, EC 2.6.1.22). Catalysed by 4-aminobutyrate aminotransferase / (S)-3-amino-2-methylpropionate transaminase / 5-aminovalerate transaminase: A7L45_11945.
